TCA cycle, glyoxylate bypass in Colwellia psychrerythraea 34H BAA-681

Genome GCF_000012325.1 (Gammaproteobacteria); 2 of 2 orthologous groups present.

- AceA, Isocitrate lyase (COG2224; EC 4.1.3.1): CPS_RS05480 (WP_011042069.1, 527 aa)
  D-threo-isocitrate = glyoxylate + succinate
- AceB, Malate synthase (COG2225; EC 2.3.3.9): CPS_RS05460 (WP_011042065.1, 722 aa), CPS_RS21945 (WP_011045593.1, 729 aa)
  glyoxylate + acetyl-CoA + H2O = (S)-malate + CoA + H(+)
